UMP biosynthesis via salvage pathway in Brevibacillus invocatus

Class: Pyrimidine metabolism. Proteins placed by automatic annotation (unreviewed entries).

Sub-pathway: UMP from uracil
Step 1 of 1: uracil phosphoribosyltransferase (EC 2.4.2.9). Genes: upp (EDM52_04965, A0A3M8CJ98)
  UMP + diphosphate = 5-phospho-alpha-D-ribose 1-diphosphate + uracil [RHEA:13017]

Sub-pathway: UMP from uridine
Step 1 of 1: uridine/cytidine kinase (EC 2.7.1.48). Genes: udk (EDM52_01695, A0A3M8CMF1)
  uridine + ATP = UMP + ADP + H(+) [RHEA:16825]
  cytidine + ATP = CMP + ADP + H(+) [RHEA:24674]
